# Spocd1
Organism: Rattus norvegicus (translated from human by orthology)
Identifier: A0A8I6GA40

Regulation collected from pathway and interaction resources:
A0A0G2JSI8 regulates transcription of Spocd1 [HTRIdb; PMID 20610535]